Clusters of the STRING functional association network
Organism: Physcomitrium patens
Each line gives the genes, then the name.

PHYPA_030898, PHYPA_022986, PHYPA_020873, PHYPA_016327, PHYPA_013769, PHYPA_008866, PHYPA_003017, PHYPA_000704, PHYPA_003021, PHYPA_007689, PHYPA_000697 -> Protein kinase CK2 complex, and Protein of unknown function DUF455
PHYPA_030898, PHYPA_020873, PHYPA_003017, PHYPA_000704, PHYPA_003021, PHYPA_007689 -> Protein kinase CK2 complex
PHYPA_026806, PHYPA_016328, PHYPA_015159, PHYPA_010408, PHYPA_006437 -> NET domain, and Phagocytosis
PHYPA_030908, PHYPA_030482, PHYPA_025661, PHYPA_025815, PHYPA_026087, PHYPA_023848, PHYPA_023380, PHYPA_020759, PHYPA_019383, PHYPA_019516, PHYPA_016924, PHYPA_014968, PHYPA_015134, PHYPA_003899, PHYPA_006690, PHYPA_007791 -> Mixed, incl. Induction of programmed cell death, and ATPase family AAA domain-containing protein 3, N-terminal
PHYPA_030908, PHYPA_025661, PHYPA_023380, PHYPA_020759, PHYPA_015134, PHYPA_007791 -> Mixed, incl. ATPase family AAA domain-containing protein 3, N-terminal, and Optic atrophy 3-like
PHYPA_025815, PHYPA_026087, PHYPA_019383, PHYPA_019516, PHYPA_003899 -> Mixed, incl. Induction of programmed cell death, and VASt domain
PHYPA_026739, PHYPA_023080, PHYPA_020501, PHYPA_015450, PHYPA_013149, PHYPA_009792 -> GEM-like protein, and Ethylene-responsive transcription factor
PHYPA_029384, PHYPA_021681, PHYPA_021719, PHYPA_016667, PHYPA_011109, PHYPA_011180, PHYPA_009283, PHYPA_007439, PHYPA_005202, PHYPA_005484, PHYPA_002322 -> Mixed, incl. Double-strand break repair involved in meiotic recombination, and CND41-like
PHYPA_016667, PHYPA_011180, PHYPA_007439, PHYPA_005202, PHYPA_005484, PHYPA_002322 -> Double-strand break repair involved in meiotic recombination, and Serine/threonine phosphatases, family 2C, catalytic domain
PHYPA_029384, PHYPA_021681, PHYPA_021719, PHYPA_011109, PHYPA_009283 -> CND41-like, and peptidyl-L-cysteine S-palmitoylation
PHYPA_028599, PHYPA_027813, PHYPA_024912, PHYPA_021698, PHYPA_019310, PHYPA_018539, PHYPA_011916, PHYPA_005024, PHYPA_002821, PHYPA_001008, PHYPA_007461 -> Repeated motif present between transmembrane helices in cystinosin, yeast ERS1p, mannose-P-dolichol utilization defect 1, and other hypothetical proteins., and Ribonuclease T2-like
PHYPA_028599, PHYPA_024912, PHYPA_019310, PHYPA_001008, PHYPA_007461 -> Repeated motif present between transmembrane helices in cystinosin, yeast ERS1p, mannose-P-dolichol utilization defect 1, and other hypothetical proteins., and Ribonuclease T2-like
PHYPA_030372, PHYPA_029690, PHYPA_028965, PHYPA_021216, PHYPA_021455, PHYPA_016737, PHYPA_013895, PHYPA_012658, PHYPA_003297, PHYPA_000651, PHYPA_005715 -> Mixed, incl. Polyketide cyclase/dehydrase-like ORF3, and AWPM-19-like
PHYPA_029690, PHYPA_028965, PHYPA_021216, PHYPA_021455, PHYPA_013895, PHYPA_003297 -> Mixed, incl. Cellular response to salt stress, and ATP-dependent protease La (LON) substrate-binding domain
PHYPA_029728, PHYPA_029358, PHYPA_027738, PHYPA_028085, PHYPA_026808, PHYPA_027203, PHYPA_025925, PHYPA_024937, CYN, PHYPA_018639, PHYPA_016264, PHYPA_016572, PHYPA_013627, PHYPA_013881, PHYPA_013203, PHYPA_012033, PHYPA_010725, PHYPA_009107, PHYPA_007264, PHYPA_006098, PHYPA_003811, PHYPA_002673, PHYPA_003544, PHYPA_000315, PHYPA_001064, PHYPA_010586, PHYPA_004830, GSTF1, PHYPA_016616, PHYPA_016594, PHYPA_013956, PHYPA_004340, PHYPA_001478, PHYPA_014682, PHYPA_005579, PHYPA_000029, PHYPA_003493, PHYPA_001879 -> Mixed, incl. Signal peptide processing, and Oligopeptidase activity
PHYPA_027738, PHYPA_028085, PHYPA_026808, PHYPA_025925, PHYPA_024937, PHYPA_013627, PHYPA_010725, PHYPA_007264, PHYPA_002673, PHYPA_003544, PHYPA_001064, PHYPA_010586, GSTF1, PHYPA_016594, PHYPA_004340, PHYPA_001478, PHYPA_014682, PHYPA_000029, PHYPA_001879 -> Mixed, incl. Oligopeptidase activity, and Peptidase S26A, signal peptidase I, conserved site
PHYPA_026808, PHYPA_013627, PHYPA_010586, GSTF1, PHYPA_016594, PHYPA_004340, PHYPA_001478, PHYPA_014682, PHYPA_000029, PHYPA_001879 -> Mixed, incl. Oligopeptidase activity, and Bet v I type allergen
PHYPA_016594, PHYPA_001478, PHYPA_014682, PHYPA_000029, PHYPA_001879 -> Mixed, incl. Late embryogenesis abundant protein, and Oligopeptidase activity
PHYPA_027738, PHYPA_028085, PHYPA_025925, PHYPA_024937, PHYPA_010725 -> Peptidase S26A, signal peptidase I, conserved site, and Tripeptidyl peptidase II
PHYPA_030551, PHYPA_029249, PHYPA_021761, PHYPA_019935, PHYPA_017716, PHYPA_014031, PHYPA_006225, PHYPA_004767, PHYPA_003287, PHYPA_001735, PHYPA_002476, PHYPA_021075, PHYPA_020055, RECG -> Mixed, incl. Sas10/Utp3/C1D family, and Endonucleolytic cleavage in ITS1 to separate SSU-rRNA from 5.8S rRNA and LSU-rRNA from tricistronic rRNA transcript (SSU-rRNA, 5.8S rRNA, LSU-rRNA)
PHYPA_029358, PHYPA_027203, CYN, PHYPA_018639, PHYPA_016264, PHYPA_016572, PHYPA_013881, PHYPA_013203, PHYPA_012033, PHYPA_006098, PHYPA_003811, PHYPA_000315, PHYPA_004830, PHYPA_016616, PHYPA_013956, PHYPA_005579, PHYPA_003493 -> Signal peptidase complex, and Signal peptidase complex subunit 1
CYN, PHYPA_018639, PHYPA_013881, PHYPA_006098, PHYPA_000315, PHYPA_013956, PHYPA_003493 -> Signal peptidase complex
PHYPA_030551, PHYPA_017716, PHYPA_014031, PHYPA_001735, PHYPA_021075 -> Sas10/Utp3/C1D family, and rRNA transcription
PHYPA_029358, PHYPA_012033, PHYPA_003811, PHYPA_016616, PHYPA_005579 -> Signal peptidase complex subunit 2, and Signal peptidase complex subunit 1
PHYPA_029441, PHYPA_029439, PHYPA_028987, PHYPA_027221, PHYPA_024866, PHYPA_024302, PHYPA_023181, PHYPA_023353, PHYPA_020271, PHYPA_020345, PHYPA_020751, PHYPA_017994, PHYPA_016001, PHYPA_016045, PHYPA_016542, PHYPA_014843, PHYPA_013487, PHYPA_012880, PHYPA_010351, PHYPA_008973, PHYPA_007175, PHYPA_007337, PHYPA_007429, PHYPA_007611, PHYPA_005643, PHYPA_003935, PHYPA_003449, PHYPA_003539, PHYPA_000103, PHYPA_000181, PHYPA_000243, PHYPA_000350, PHYPA_021619, PHYPA_027589, PHYPA_010841, PHYPA_000475, PHYPA_020660, PHYPA_026500 -> Mixed, incl. Peptidase M16, C-terminal, and Peptidase S9, prolyl oligopeptidase, catalytic domain
PHYPA_029441, PHYPA_029439, PHYPA_028987, PHYPA_027221, PHYPA_024866, PHYPA_024302, PHYPA_023353, PHYPA_020271, PHYPA_020345, PHYPA_020751, PHYPA_017994, PHYPA_016001, PHYPA_016045, PHYPA_016542, PHYPA_013487, PHYPA_012880, PHYPA_010351, PHYPA_008973, PHYPA_007175, PHYPA_007337, PHYPA_007429, PHYPA_005643, PHYPA_003449, PHYPA_003539, PHYPA_000181, PHYPA_000350, PHYPA_021619, PHYPA_027589, PHYPA_010841, PHYPA_000475, PHYPA_020660, PHYPA_026500 -> Mixed, incl. Peptidase M16, C-terminal, and Peptidase S9, prolyl oligopeptidase, catalytic domain
PHYPA_029439, PHYPA_028987, PHYPA_027221, PHYPA_024866, PHYPA_024302, PHYPA_023353, PHYPA_020271, PHYPA_020751, PHYPA_017994, PHYPA_016045, PHYPA_016542, PHYPA_013487, PHYPA_012880, PHYPA_010351, PHYPA_007175, PHYPA_007337, PHYPA_007429, PHYPA_005643, PHYPA_003449, PHYPA_003539, PHYPA_000181, PHYPA_027589, PHYPA_020660 -> Mixed, incl. Peptidase M16, C-terminal, and Aminopeptidase P, N-terminal
PHYPA_028987, PHYPA_027221, PHYPA_024866, PHYPA_023353, PHYPA_020751, PHYPA_017994, PHYPA_016045, PHYPA_016542, PHYPA_012880, PHYPA_007175, PHYPA_007429, PHYPA_003449, PHYPA_003539, PHYPA_000181, PHYPA_027589 -> Mixed, incl. Peptidase M16, middle/third domain, and Aminopeptidase P, N-terminal
PHYPA_028987, PHYPA_027221, PHYPA_023353, PHYPA_020751, PHYPA_016045, PHYPA_012880, PHYPA_007175, PHYPA_003539, PHYPA_000181, PHYPA_027589 -> Mixed, incl. Aminopeptidase P, N-terminal, and Peptidase M3A/M3B
PHYPA_027221, PHYPA_023353, PHYPA_020751, PHYPA_012880, PHYPA_007175 -> Peptidase M3A/M3B, and Peptidase family M49
PHYPA_024302, PHYPA_020271, PHYPA_013487, PHYPA_010351, PHYPA_007337, PHYPA_020660 -> Peptidase M16, middle/third domain, and Pseudouridine synthase TruA/RsuA/RluB/E/F, N-terminal
PHYPA_029441, PHYPA_020345, PHYPA_000350, PHYPA_021619, PHYPA_000475, PHYPA_026500 -> Mixed, incl. Peptidase S28, and WD40-like Beta Propeller Repeat
PHYPA_030161, PHYPA_028799, PHYPA_028834, PHYPA_028100, PHYPA_028131, PHYPA_024907, PHYPA_024399, PHYPA_020472, PHYPA_019230, PHYPA_019233, PHYPA_014484, PHYPA_013483, PHYPA_010901, PHYPA_006647, PHYPA_006734, PHYPA_006723, PHYPA_006733, PHYPA_006886, PHYPA_004010, PHYPA_004878, PHYPA_002493, PHYPA_022755, PHYPA_017073, PHYPA_005164, PHYPA_029855, PHYPA_014150, PHYPA_012806, PHYPA_022066, PHYPA_017995, PHYPA_030231, PHYPA_030957, PHYPA_001972, PHYPA_030162, PHYPA_018312 -> Mixed, incl. Rhomboid-like superfamily, and Aspartic endopeptidase activity, intramembrane cleaving
PHYPA_030161, PHYPA_028834, PHYPA_028100, PHYPA_028131, PHYPA_024907, PHYPA_024399, PHYPA_020472, PHYPA_019233, PHYPA_010901, PHYPA_006647, PHYPA_004878, PHYPA_002493, PHYPA_022755, PHYPA_017073, PHYPA_014150, PHYPA_012806, PHYPA_022066, PHYPA_030957, PHYPA_001972, PHYPA_030162, PHYPA_018312 -> Rhomboid-like superfamily, and Isoprenoid binding
PHYPA_030161, PHYPA_028834, PHYPA_028100, PHYPA_024907, PHYPA_010901, PHYPA_006647, PHYPA_002493, PHYPA_017073, PHYPA_014150, PHYPA_030162, PHYPA_018312 -> Mixed, incl. Peptidase S54, rhomboid, and Isoprenoid binding
PHYPA_024907, PHYPA_010901, PHYPA_002493, PHYPA_014150, PHYPA_018312 -> Peptidase S54, rhomboid, and Isoprenoid binding
PHYPA_024399, PHYPA_019233, PHYPA_004878, PHYPA_022755, PHYPA_022066, PHYPA_001972 -> Rhomboid family
PHYPA_019230, PHYPA_013483, PHYPA_006734, PHYPA_006723, PHYPA_006886, PHYPA_004010, PHYPA_005164, PHYPA_029855, PHYPA_017995, PHYPA_030231 -> Notch signaling pathway, and Lumenal side of membrane
PHYPA_019230, PHYPA_013483, PHYPA_005164, PHYPA_029855, PHYPA_017995 -> Notch signaling pathway
PHYPA_021761, PHYPA_019935, PHYPA_006225, PHYPA_004767, PHYPA_020055 -> Mixed, incl. NUC153 domain, and Endonucleolytic cleavage in 5-ETS of tricistronic rRNA transcript (SSU-rRNA, 5.8S rRNA, LSU-rRNA)
